Reactions with no subsystem in Sphingobacterium deserti ACCC 05744
Subsystem of EMBL GEMs Sphingobacterium deserti ACCC 05744, a genome-scale metabolic model of Sphingobacterium deserti ACCC 05744. It holds 17 reactions and 14 genes.

1. Alcohol dehydrogenase (propanol) (ALCD3), EC 1.1.1.202
   Nicotinamide adenine dinucleotide + 1-Propanol <=> H+ + Nicotinamide adenine dinucleotide - reduced + Propanal  (cytosol)
   Genes: WP_037496587.1

2. Arsenate reductase (thioredoxin) (ASR2), EC 1.20.4.4
   Arsenate + Reduced thioredoxin => Arsenite + H2O + Oxidized thioredoxin  (cytosol)
   Genes: WP_037503389.1

3. CYSS2, EC 2.5.1.47
   O-Acetyl-L-serine + Thiosulfate => Acetate + S-Sulfo-L-cysteine  (cytosol)
   Genes: WP_037499972.1

4. Cysteine transaminase irreversible (CYSTAi), EC 2.6.1.3
   L-Glutamate + Mercaptopyruvate => 2-Oxoglutarate + L-Cysteine  (cytosol)

5. Biomass reaction (Growth)
   0.000215957 10-Formyltetrahydrofolate + 0.497466 L-Alanine + 0.000215957 S-Adenosyl-L-methionine + 0.286451 L-Arginine + 0.233442 L-Asparagine + 0.233442 L-Aspartate + 52.4155 ATP + 0.00504062 Calcium + 0.00504062 Chloride + 0.000557809 Coenzyme A + 9.68419e-05 Co2+ + 0.129292 CTP + 0.000686609 Cu2+ + 0.0886878 L-Cysteine + 0.0253397 DATP + 0.0261638 DCTP + 0.0261638 DGTP + 0.0253397 DTTP + 0.000215957 Flavin adenine dinucleotide oxidized + 0.00650293 Fe2+ + 0.00756142 Fe3+ + 0.254849 L-Glutamine + 0.254849 L-Glutamate + 0.59329 Glycine + 0.208303 GTP + 47.0666 H2O + 0.0917461 L-Histidine + 0.281354 L-Isoleucine + 0.189029 Potassium + 0.436303 L-Leucine + 0.332324 L-Lysine + 0.148832 L-Methionine + 0.00840103 Magnesium + 0.000215957 5,10-Methylenetetrahydrofolate + 0.000669178 Mn2+ + 9.68419e-05 Menaquinol 8 + 0.00177318 Nicotinamide adenine dinucleotide + 0.000432883 Nicotinamide adenine dinucleotide phosphate + 0.179414 L-Phenylalanine + 0.214074 L-Proline + 0.000215957 Pyridoxal 5'-phosphate + 0.000215957 Riboflavin + 0.208977 L-Serine + 0.004201 Sulfate + 0.000215957 5,6,7,8-Tetrahydrofolate + 0.000215957 Thiamine diphosphate + 0.245675 L-Threonine + 0.0550478 L-Tryptophan + 0.133541 L-Tyrosine + 0.0968419 Undecaprenyl-diphospho-N-acetylmuramoyl-(N-acetylglucosamine)-L-ala-D-glu-meso-2,6-diaminopimeloyl-D-ala-D-ala + 0.139553 UTP + 0.409798 L-Valine + 0.000330231 Zinc => 52.2462 ADP + 52.2462 H+ + 52.242 Phosphate + 0.749462 Diphosphate  (cytosol)

6. Cystathionine b synthase (CYSTS_2)
   L-Homocysteine + L-Serine => H2O + L Cystathionine  (cytosol)

7. Cystathionine g lyase (CYSTGL_1)
   H2O + L Cystathionine => 2-Oxobutanoate + L-Cysteine + Ammonium  (cytosol)
   Genes: WP_037494670.1

8. 3 hydroxyacyl CoA dehydratase  3 hydroxydodecanoyl CoA (ECOAH5_2)
   (S)-3-Hydroxydodecanoyl-CoA <=> H2O + Trans Dodec 2 enoyl CoA  (cytosol)
   Genes: WP_037497019.1

9. Glutathione peroxidase (GTHPe_1)
   Oxidized glutathione + 2 H2O <=> 2 Reduced glutathione + Hydrogen peroxide  (extracellular space)
   Genes: WP_037501895.1

10. 3 hydroxyacyl CoA dehydrogenase  acetoacetyl CoA (HACD1_2)
   Acetoacetyl-CoA + H+ + Nicotinamide adenine dinucleotide - reduced <=> Nicotinamide adenine dinucleotide + S 3 Hydroxybutyryl CoA  (cytosol)
   Genes: WP_037496891.1

11. 3 hydroxyacyl CoA dehydratase  3 hydroxybutanoyl CoA (ECOAH1_2)
   S 3 Hydroxybutyryl CoA <=> Crotonoyl-CoA + H2O  (cytosol)
   Genes: WP_037497019.1

12. IMP cyclohydrolase (ICH), EC 3.5.4.10
   5-Formamido-1-(5-phospho-D-ribosyl)imidazole-4-carboxamide => H2O + IMP  (cytosol)
   Genes: WP_037494984.1

13. Acetohydroxy acid isomeroreductase (KARA1i), EC 1.1.1.86
   (S)-2-Acetolactate + H+ + Nicotinamide adenine dinucleotide phosphate - reduced => (R)-2,3-Dihydroxy-3-methylbutanoate + Nicotinamide adenine dinucleotide phosphate  (cytosol)
   Genes: WP_037496649.1

14. Phosphoglycerate kinase (PGK_1)
   3-Phospho-D-glyceroyl phosphate + ADP <=> 3-Phospho-D-glycerate + ATP  (cytosol)
   Genes: WP_037494820.1

15. Phosphoglycerate mutase (PGM_1), EC 5.4.2.12
   3-Phospho-D-glycerate <=> D-Glycerate 2-phosphate  (cytosol)
   Genes: WP_037500197.1 or WP_037501405.1

16. Succinyldiaminopimelate transaminase (SDPTAi), EC 2.6.1.17
   L-Glutamate + N-Succinyl-2-L-amino-6-oxoheptanedioate => 2-Oxoglutarate + N-Succinyl-LL-2,6-diaminoheptanedioate  (cytosol)
   Genes: WP_037498992.1

17. Xylose isomerase (XYLI2i), EC 5.3.1.5
   D-Fructose => D-Glucose  (cytosol)
   Genes: WP_037501596.1

Genes: WP_037496587.1, WP_037503389.1, WP_037499972.1, WP_037494670.1, WP_037497019.1, WP_037501895.1, WP_037496891.1, WP_037494984.1, WP_037496649.1, WP_037494820.1, WP_037500197.1, WP_037501405.1, WP_037498992.1, WP_037501596.1